MapMan bin: Cellular respiration > tricarboxylic acid cycle > 2-oxoglutarate dehydrogenase complex > component E2
Species: Lonicera japonica
Database: MapMan bin assignment (PLAZA 5.0)
Identifier: 2.3.4.2
Parent bin: Cellular respiration > tricarboxylic acid cycle > 2-oxoglutarate dehydrogenase complex

Genes assigned to this bin (3):
- Lj1A1232T101
- Lj1A767T24
- Lj1C875T9
